Organism: Methanobrevibacter curvatus. Proteins placed by automatic annotation (unreviewed entries).

Member: cysteine desulfurase (EC 2.8.1.7). Genes: iscS (MBCUR_12090, A0A166AGH5)
  (sulfur carrier)-H + L-cysteine = (sulfur carrier)-SH + L-alanine [RHEA:43892]

Pathway: iron-sulfur cluster biosynthesis (cofactor biosynthesis) in Methanobrevibacter curvatus.
